A KEGG organism pathway
Organism: Akanthomyces muscarius (Eukaryotes > Fungi > Ascomycetes > Sordariomycetes)
Genes are placed on KEGG's reference pathway by orthology. The organism may not use every step.

Genes:
LMH87_004903: hypothetical protein [K01539; EC 7.2.2.13]
LMH87_002181: hypothetical protein [K10352]
LMH87_009096: uncharacterized protein [K10364]
LMH87_012087: hypothetical protein [K10365]
LMH87_012054: hypothetical protein [K01689; EC 4.2.1.11]
LMH87_012026: hypothetical protein [K01490; EC 3.5.4.6]

The pathway described above: Cytoskeleton in muscle cells - Akanthomyces muscarius
KEGG pathway amus04820
Class: Cellular Processes > Cell motility
